Galactose metabolism - Brevibacillus gelatini
KEGG pathway bgel00052
Organism: Brevibacillus gelatini (Prokaryotes > Bacteria > Bacilli > Brevibacillus)
Projected from a reference pathway through KEGG orthologs, so not all of it need apply to this organism.
Only part of this genome's gene assignments is listed here.
Class: Metabolism > Carbohydrate metabolism

Reactions:
  D-Tagatose 6-phosphate <=> D-Tagatose 1,6-bisphosphate. D-Tagatose 6-phosphate + ATP <=> D-Tagatose 1,6-bisphosphate + ADP (R03236, EC 2.7.1.11). Catalysed by 6-phosphofructokinase 1: pfkA (AAFJ72_05770).
  D-Tagatose 6-phosphate <=> D-Tagatose 1,6-bisphosphate. CTP + D-Tagatose 6-phosphate <=> CDP + D-Tagatose 1,6-bisphosphate (R03237, EC 2.7.1.11). Catalysed by 6-phosphofructokinase 1: pfkA.
  D-Tagatose 6-phosphate <=> D-Tagatose 1,6-bisphosphate. UTP + D-Tagatose 6-phosphate <=> UDP + D-Tagatose 1,6-bisphosphate (R03238, EC 2.7.1.11). Catalysed by 6-phosphofructokinase 1: pfkA.
  D-Tagatose 6-phosphate <=> D-Tagatose 1,6-bisphosphate. ITP + D-Tagatose 6-phosphate <=> IDP + D-Tagatose 1,6-bisphosphate (R03239, EC 2.7.1.11). Catalysed by 6-phosphofructokinase 1: pfkA.
